Arginine biosynthesis in Terribacillus goriensis MP602

Genome GCF_000725365.1 (Bacilli); 11 of 12 orthologous groups present.

- ArgA, N-acetylglutamate synthase (COG1246; EC 2.3.1.1): GZ22_RS04225 (WP_038559038.1, 156 aa), GZ22_RS07360 (WP_038560615.1, 315 aa)
- ArgJ, Glutamate N-acetyltransferase (ornithine transacetylase) (COG1364; EC 2.3.1.1;EC 2.3.1.35): GZ22_RS14040 (WP_038563764.1, 407 aa)
- ArgB, N-acetylglutamate kinase (COG0548; EC 2.7.2.8): GZ22_RS14045 (WP_038563767.1, 266 aa)
- ArgC, N-acetyl-gamma-glutamylphosphate reductase (COG0002; EC 1.2.1.38): GZ22_RS14035 (WP_038563761.1, 345 aa)
- ArgD, Acetylornithine aminotransferase (COG4992; EC 2.6.1.11;EC 2.6.1.17): GZ22_RS02765 (WP_038558469.1, 398 aa), GZ22_RS14050 (WP_038563770.1, 392 aa)
- ArgE, Acetylornithine deacetylase (COG0624; EC 3.5.1.16): GZ22_RS03325 (WP_038558629.1, 450 aa), GZ22_RS03910 (WP_038558865.1, 409 aa), GZ22_RS04460 (WP_038559144.1, 455 aa), GZ22_RS05280 (WP_038559524.1, 411 aa), GZ22_RS10750 (WP_038562347.1, 471 aa), GZ22_RS13910 (WP_038563690.1, 414 aa)
- CarA, Carbamoylphosphate synthase small subunit (COG0505; EC 6.3.5.5): GZ22_RS01500 (WP_038558029.1, 361 aa), GZ22_RS06225 (WP_038560017.1, 366 aa)
- CarB, Carbamoylphosphate synthase large subunit (COG0458; EC 6.3.5.5): GZ22_RS01505 (WP_038558031.1, 1067 aa), GZ22_RS06230 (WP_038560019.1, 1065 aa)
- ArgF, Ornithine carbamoyltransferase (COG0078; EC 2.1.3.3): GZ22_RS01510 (WP_245609712.1, 307 aa)
- ArgG, Argininosuccinate synthase (COG0137; EC 6.3.4.5): GZ22_RS01490 (WP_038558025.1, 419 aa)
- ArgH, Argininosuccinate lyase (COG0165; EC 4.3.2.1): GZ22_RS01495 (WP_038558027.1, 471 aa)
Not found in this genome: ArgD (COG0160)
